Target: WNT3
Organism: Homo sapiens
Evidence: text mining, prediction, high-throughput screens or automatic expansion of pathway diagrams; not curated as such by hand
Identifier: P56703
Protein name: Proto-oncogene Wnt-3

Text-mined or predicted regulation:
Transcription factors without a cited paper, each regulates transcription of WNT3: CEBPA, CTCF, E2F1, EGR1, ESR1, FOS, GATA3, PRDM14, STAT1, TFAP2C, ZNF263 [PAZAR, DoRothEA confidence D]; HNF4A [JASPAR, PAZAR, DoRothEA confidence C]; IKZF1, ZKSCAN1 [ReMap, DoRothEA confidence D]; PKNOX1 [HOCOMOCO, ReMap, DoRothEA confidence C]